A KEGG organism pathway
Organism: Setaria viridis (green foxtail) (Eukaryotes > Plants > Monocots > Grass family)
Derived from the reference map by orthology, which does not show that the pathway is active here.
Only part of this genome's gene assignments is listed here.

[Reaction sequence 1 (genes listed for only part of it)]
(1) alpha-D-Glucose => alpha-D-Glucose 6-phosphate. ATP + alpha-D-Glucose <=> ADP + alpha-D-Glucose 6-phosphate (R01786, EC 2.7.1.1). Catalysed by hexokinase: 117847896, 117848900, 117850897, 117857828, 117857862, 117858004.
(2) alpha-D-Glucose 6-phosphate <=> D-Fructose 6-phosphate (R13199, EC 5.3.1.9). Catalysed by glucose-6-phosphate isomerase: 117836241, 117843611.
(3) D-Fructose 6-phosphate => D-Fructose 1,6-bisphosphate. ATP + D-Fructose 6-phosphate <=> ADP + D-Fructose 1,6-bisphosphate (R00756, EC 2.7.1.11). Catalysed by 6-phosphofructokinase 1: 117838571, 117841992, 117847903, 117850201, 117853746, 117857531, 117857627, 117861651, 117865850.
(4) D-Fructose 1,6-bisphosphate <=> Glycerone phosphate + D-Glyceraldehyde 3-phosphate (R01068, EC 4.1.2.13). Catalysed by fructose-bisphosphate aldolase, class I: 117833916, 117852177, 117854880, 117857168, 117857465, 117863190.
(5) Glycerone phosphate <=> D-Glyceraldehyde 3-phosphate. D-Glyceraldehyde 3-phosphate <=> Glycerone phosphate (R01015, EC 5.3.1.1). Catalysed by triosephosphate isomerase (TIM): 117856538.
(6) D-Glyceraldehyde 3-phosphate <=> 3-Phospho-D-glyceroyl phosphate. D-Glyceraldehyde 3-phosphate + Orthophosphate + NAD+ <=> 3-Phospho-D-glyceroyl phosphate + NADH + H+ (R01061, EC 1.2.1.12). Catalysed by glyceraldehyde 3-phosphate dehydrogenase (phosphorylating): 117855969.
(7) 3-Phospho-D-glyceroyl phosphate <=> 3-Phospho-D-glycerate. Reaction R01512.
(8) 3-Phospho-D-glycerate <=> 2-Phospho-D-glycerate. 2-Phospho-D-glycerate <=> 3-Phospho-D-glycerate (R01518, EC 5.4.2.11). Catalysed by 2,3-bisphosphoglycerate-dependent phosphoglycerate mutase: 117838431, 117851897; 2,3-bisphosphoglycerate-dependent phosphoglycerate mutase: 117860540.
(9) 2-Phospho-D-glycerate <=> Phosphoenolpyruvate. 2-Phospho-D-glycerate <=> Phosphoenolpyruvate + H2O (R00658, EC 4.2.1.11). Catalysed by enolase 1/2/3: 117837274, 117841984, 117849838, 117852367.
(10) Phosphoenolpyruvate => Pyruvate. ATP + Pyruvate <=> ADP + Phosphoenolpyruvate (R00200, EC 2.7.1.40). Catalysed by pyruvate kinase: 117833155, 117833230, 117837875, 117839332, 117839579, 117841115, 117845487, 117847739, 117857585, 117864355.

[Reaction sequence 2 (genes listed for only part of it)]
(1) Oxaloacetate => Phosphoenolpyruvate. ATP + Oxaloacetate <=> ADP + Phosphoenolpyruvate + CO2 (R00341, EC 4.1.1.49). Catalysed by phosphoenolpyruvate carboxykinase (ATP): 117837447.
(2) Phosphoenolpyruvate <=> 2-Phospho-D-glycerate. Reaction R00658 (117837274, 117841984, 117849838, 117852367), as in step 9 of reaction sequence 1.
(3) 2-Phospho-D-glycerate <=> 3-Phospho-D-glycerate. Reaction R01518 (117838431, 117851897, 117860540), as in step 8 of reaction sequence 1.
(4) 3-Phospho-D-glycerate <=> 3-Phospho-D-glyceroyl phosphate. Reaction R01512.
(5) 3-Phospho-D-glyceroyl phosphate <=> D-Glyceraldehyde 3-phosphate. Reaction R01061 (117855969), as in step 6 of reaction sequence 1.
(6) D-Glyceraldehyde 3-phosphate <=> Glycerone phosphate. Reaction R01015 (117856538), as in step 5 of reaction sequence 1.
(7) Glycerone phosphate + D-Glyceraldehyde 3-phosphate <=> D-Fructose 1,6-bisphosphate. Reaction R01068 (117833916, 117852177, 117854880, 117857168, 117857465, 117863190), as in step 4 of reaction sequence 1.
(8) D-Fructose 1,6-bisphosphate => D-Fructose 6-phosphate. D-Fructose 1,6-bisphosphate + H2O <=> D-Fructose 6-phosphate + Orthophosphate (R00762, EC 3.1.3.11). Catalysed by fructose-1,6-bisphosphatase I: 117838929, 117848483, 117852288, 117858559.

[Reaction sequence 3]
(1) Pyruvate + Thiamin diphosphate => 2-(alpha-Hydroxyethyl)thiamine diphosphate. Pyruvate + Thiamin diphosphate <=> 2-(alpha-Hydroxyethyl)thiamine diphosphate + CO2 (R00014, EC 1.2.4.1, 4.1.1.1). Catalysed by pyruvate dehydrogenase E1 component subunit alpha: 117837459, 117838845, 117851511; pyruvate dehydrogenase E1 component subunit beta: 117837105, 117842809, 117849562, 117861007; pyruvate decarboxylase: 117847998.
(2) 2-(alpha-Hydroxyethyl)thiamine diphosphate + Enzyme N6-(lipoyl)lysine <=> [Dihydrolipoyllysine-residue acetyltransferase] S-acetyldihydrolipoyllysine + Thiamin diphosphate (R03270, EC 1.2.4.1). Catalysed by pyruvate dehydrogenase E1 component subunit alpha: 117837459, 117838845, 117851511; pyruvate dehydrogenase E1 component subunit beta: 117837105, 117842809, 117849562, 117861007.
(3) [Dihydrolipoyllysine-residue acetyltransferase] S-acetyldihydrolipoyllysine <=> Acetyl-CoA + Enzyme N6-(dihydrolipoyl)lysine. Acetyl-CoA + Enzyme N6-(dihydrolipoyl)lysine <=> CoA + [Dihydrolipoyllysine-residue acetyltransferase] S-acetyldihydrolipoyllysine (R02569, EC 2.3.1.12). Catalysed by pyruvate dehydrogenase E2 component (dihydrolipoyllysine-residue acetyltransferase): 117836234, 117842526, 117849160, 117861256, 117864327.
* Alternative to steps 1-3: Pyruvate => Acetyl-CoA. Pyruvate + CoA + NAD+ <=> Acetyl-CoA + CO2 + NADH + H+ (R00209, EC 1.2.1.104). Catalysed by pyruvate dehydrogenase E1 component subunit alpha: 117837459, 117838845, 117851511; pyruvate dehydrogenase E1 component subunit beta: 117837105, 117842809, 117849562, 117861007; dihydrolipoyl dehydrogenase: 117857382, 117858853, 117864127, 117864357; pyruvate dehydrogenase E2 component (dihydrolipoyllysine-residue acetyltransferase): 117836234, 117842526, 117849160, 117861256, 117864327.
(4) Enzyme N6-(dihydrolipoyl)lysine <=> Enzyme N6-(lipoyl)lysine. Enzyme N6-(dihydrolipoyl)lysine + NAD+ <=> Enzyme N6-(lipoyl)lysine + NADH + H+ (R07618, EC 1.8.1.4). Catalysed by dihydrolipoyl dehydrogenase: 117857382, 117858853, 117864127, 117864357.

[Further reactions]
* alpha-D-Glucose <=> beta-D-Glucose (R01602, EC 5.1.3.3). Catalysed by aldose 1-epimerase: 117836258, 117837206, 117840972, 117847793, 117862661, 117862706, 117864512, 117864513, 117864830, 117865207, 117865868.
* beta-D-Glucose => beta-D-Glucose 6-phosphate. ATP + beta-D-Glucose <=> ADP + beta-D-Glucose 6-phosphate (R01600, EC 2.7.1.1). Catalysed by hexokinase: 117847896, 117848900, 117850897, 117857828, 117857862, 117858004.
* alpha-D-Glucose 6-phosphate <=> beta-D-Glucose 6-phosphate (R02739, EC 5.1.3.15, 5.3.1.9). Catalysed by glucose-6-phosphate 1-epimerase: 117847343, 117864315; glucose-6-phosphate isomerase: 117836241, 117843611.
* alpha-D-Glucose 6-phosphate <=> beta-D-Fructose 6-phosphate (R02740, EC 5.3.1.9). Catalysed by glucose-6-phosphate isomerase: 117836241, 117843611.
* D-Fructose 6-phosphate <=> D-Fructose 1,6-bisphosphate. Diphosphate + D-Fructose 6-phosphate <=> Orthophosphate + D-Fructose 1,6-bisphosphate (R00764, EC 2.7.1.90). Catalysed by diphosphate-dependent phosphofructokinase: 117835598, 117837444, 117845380, 117853087, 117853801, 117860440.
* D-Glyceraldehyde 3-phosphate => 3-Phospho-D-glycerate. D-Glyceraldehyde 3-phosphate + NADP+ + H2O <=> 3-Phospho-D-glycerate + NADPH + H+ (R01058, EC 1.2.1.9). Catalysed by glyceraldehyde-3-phosphate dehydrogenase (NADP+): 117860497.
* 2,3-Bisphospho-D-glycerate => 2-Phospho-D-glycerate. 2,3-Bisphospho-D-glycerate + H2O <=> 2-Phospho-D-glycerate + Orthophosphate (R09532, EC 3.1.3.80). Catalysed by multiple inositol-polyphosphate phosphatase / 2,3-bisphosphoglycerate 3-phosphatase: 117838547.
* Pyruvate <=> Phosphoenolpyruvate. ATP + Pyruvate + Orthophosphate <=> AMP + Phosphoenolpyruvate + Diphosphate (R00206, EC 2.7.9.1). Catalysed by pyruvate, orthophosphate dikinase: 117840767, 117850669.
* Acetate => Acetyl-CoA. ATP + Acetate + CoA <=> AMP + Diphosphate + Acetyl-CoA (R00235, EC 6.2.1.1). Catalysed by acetyl-CoA synthetase: 117852595, 117863378; acetate/butyrate---CoA ligase: 117835972, 117835973.
* 2-(alpha-Hydroxyethyl)thiamine diphosphate => Acetaldehyde. Acetaldehyde + Thiamin diphosphate <=> 2-(alpha-Hydroxyethyl)thiamine diphosphate (R00755, EC 4.1.1.1). Catalysed by pyruvate decarboxylase: 117847998.
* Acetaldehyde <=> Acetate. Acetaldehyde + NAD+ + H2O <=> Acetate + NADH + H+ (R00710, EC 1.2.1.3). Catalysed by aldehyde dehydrogenase (NAD+): 117833433, 117836625, 117852750, 117863077, 117864406, 117865001; aldehyde dehydrogenase family 7 member A1: 117843352.
* (S)-Lactate <=> Pyruvate. (S)-Lactate + NAD+ <=> Pyruvate + NADH + H+ (R00703, EC 1.1.1.27). Catalysed by L-lactate dehydrogenase: 117849180, 117849186.
* Ethanol <=> Acetaldehyde. Ethanol + NADP+ <=> Acetaldehyde + NADPH + H+ (R00746, EC 1.1.1.2). Catalysed by alcohol dehydrogenase (NADP+): 117846893, 117849446, 117849448, 117849449, 117855648, 117856060, 117856062.
* Ethanol <=> Acetaldehyde. Ethanol + NAD+ <=> Acetaldehyde + NADH + H+ (R00754, EC 1.1.1.1). Catalysed by alcohol dehydrogenase: 117835343, 117835986, 117863731; S-(hydroxymethyl)glutathione dehydrogenase / alcohol dehydrogenase: 117838037, 117838038, 117841547, 117842786, 117845477; alcohol dehydrogenase class-P: 117833817, 117834143.
* D-Glucose 1-phosphate <=> alpha-D-Glucose 6-phosphate (R00959, EC 5.4.2.2). Catalysed by phosphoglucomutase: 117838068, 117838479.

Name of this pathway: Glycolysis / Gluconeogenesis - Setaria viridis (green foxtail)
KEGG pathway svs00010
Class: Metabolism > Carbohydrate metabolism

[Modules complete in this genome]
* Glycolysis, core module involving three-carbon compounds (M00002)
* Gluconeogenesis, oxaloacetate => fructose-6P (M00003)
* Glycolysis (Embden-Meyerhof pathway), glucose => pyruvate (M00001)
* Pyruvate oxidation, pyruvate => acetyl-CoA (M00307)
